Pyrroloquinoline quinone biosynthesis in Caballeronia humi

Class: Cofactor biosynthesis. Proteins placed by automatic annotation (unreviewed entries).

Member: pyrroloquinoline-quinone synthase (EC 1.3.3.11). Genes: pqqC (AWB65_00609, A0A158F7Y8)
  6-(2-amino-2-carboxyethyl)-7,8-dioxo-1,2,3,4,7,8-hexahydroquinoline-2,4-dicarboxylate + 3 O2 = pyrroloquinoline quinone + 2 H2O2 + 2 H2O + H(+) [RHEA:10692]
Member: PqqA peptide cyclase (EC 1.21.98.4). Genes: pqqE (AWB65_00607, A0A158F7X8)
  [PQQ precursor protein] + S-adenosyl-L-methionine = E-Y cross-linked-[PQQ precursor protein] + 5'-deoxyadenosine + L-methionine + H(+) [RHEA:56836]
Other members. Genes: AWB65_00608 (A0A158F7Y5), pqqB (AWB65_00610, A0A158F823)
